L-alanine degradation via transaminase pathway in Colletotrichum simmondsii

Class: Amino-acid degradation. Proteins placed by automatic annotation (unreviewed entries).

Other members. Genes: CSIM01_10838 (A0A135RNK2)
